Reactions with no subsystem in Ogataea polymorpha (part 5 of 19)
Subsystem of modelHpoBIGG (hanpo-GEM), a genome-scale metabolic model of Ogataea polymorpha. It holds 2471 reactions and 360 genes.

538. TAG (1-18:3, 2-18:3, 3-18:1) transport, ER membrane-lipid particle (t_1179)
   triglyceride (1-18:3, 2-18:3, 3-18:1) [endoplasmic reticulum membrane] ⇌ triglyceride (1-18:3, 2-18:3, 3-18:1) [lipid particle]
   Note: Modeling reaction required for intercellular transport, gene unknown

539. TAG lipase (1-18:3, 2-18:3, 3-18:1), lipid particle (t_1032)
   H2O + triglyceride (1-18:3, 2-18:3, 3-18:1) → H+ + oleate + diglyceride (1-18:3, 2-18:3)  (lipid particle)
   Genes: Hanpo2_16495
   Note: Included by getModelFromHomology

540. PE (1-18:2, 2-18:1) diacylglycerol (1-18:3, 2-18:3) acyltransferase, ER membrane (t_0723)
   diglyceride (1-18:3, 2-18:3) + phosphatidylethanolamine (1-18:2, 2-18:1) ⇌ 1-acylglycerophosphoethanolamine (18:1) + triglyceride (1-18:3, 2-18:3, 3-18:2)  (endoplasmic reticulum membrane)
   Genes: Hanpo2_86309
   Note: Included by getModelFromHomology

541. PE (1-18:2, 2-18:2) diacylglycerol (1-18:3, 2-18:3) acyltransferase, ER membrane (t_0739)
   diglyceride (1-18:3, 2-18:3) + phosphatidylethanolamine (1-18:2, 2-18:2) ⇌ triglyceride (1-18:3, 2-18:3, 3-18:2) + 1-acylglycerophosphoethanolamine (18:2)  (endoplasmic reticulum membrane)
   Genes: Hanpo2_86309
   Note: Included by getModelFromHomology

542. PC (1-18:2, 2-18:1) diacylglycerol (1-18:3, 2-18:3) acyltransferase, ER membrane (t_0770)
   diglyceride (1-18:3, 2-18:3) + phosphatidylcholine (1-18:2, 2-18:1) ⇌ 1-acylglycerophosphocholine (18:1) + triglyceride (1-18:3, 2-18:3, 3-18:2)  (endoplasmic reticulum membrane)
   Genes: Hanpo2_86309
   Note: Included by getModelFromHomology

543. PC (1-18:2, 2-18:2) diacylglycerol (1-18:3, 2-18:3) acyltransferase, ER membrane (t_0786)
   diglyceride (1-18:3, 2-18:3) + phosphatidylcholine (1-18:2, 2-18:2) ⇌ triglyceride (1-18:3, 2-18:3, 3-18:2) + 1-acylglycerophosphocholine (18:2)  (endoplasmic reticulum membrane)
   Genes: Hanpo2_86309
   Note: Included by getModelFromHomology

544. TAG (1-18:3, 2-18:3, 3-18:2) transport, ER membrane-lipid particle (t_1182)
   triglyceride (1-18:3, 2-18:3, 3-18:2) [endoplasmic reticulum membrane] ⇌ triglyceride (1-18:3, 2-18:3, 3-18:2) [lipid particle]
   Note: Modeling reaction required for intercellular transport, gene unknown

545. TAG lipase (1-18:3, 2-18:3, 3-18:2), lipid particle (t_1035)
   H2O + triglyceride (1-18:3, 2-18:3, 3-18:2) → H+ + linoleate + diglyceride (1-18:3, 2-18:3)  (lipid particle)
   Genes: Hanpo2_16495
   Note: Included by getModelFromHomology

546. PC (1-18:3, 2-18:2) diacylglycerol (1-18:3, 2-18:3) acyltransferase, ER membrane (t_0787)
   diglyceride (1-18:3, 2-18:3) + phosphatidylcholine (1-18:3, 2-18:2) ⇌ triglyceride (1-18:3, 2-18:3, 3-18:3) + 1-acylglycerophosphocholine (18:2)  (endoplasmic reticulum membrane)
   Genes: Hanpo2_86309
   Note: Included by getModelFromHomology

547. PE (1-18:3, 2-18:1) diacylglycerol (1-18:3, 2-18:3) acyltransferase, ER membrane (t_0724)
   diglyceride (1-18:3, 2-18:3) + phosphatidylethanolamine (1-18:3, 2-18:1) ⇌ 1-acylglycerophosphoethanolamine (18:1) + triglyceride (1-18:3, 2-18:3, 3-18:3)  (endoplasmic reticulum membrane)
   Genes: Hanpo2_86309
   Note: Included by getModelFromHomology

548. PE (1-18:3, 2-18:2) diacylglycerol (1-18:3, 2-18:3) acyltransferase, ER membrane (t_0740)
   diglyceride (1-18:3, 2-18:3) + phosphatidylethanolamine (1-18:3, 2-18:2) ⇌ triglyceride (1-18:3, 2-18:3, 3-18:3) + 1-acylglycerophosphoethanolamine (18:2)  (endoplasmic reticulum membrane)
   Genes: Hanpo2_86309
   Note: Included by getModelFromHomology

549. PE (1-18:3, 2-18:3) diacylglycerol (1-18:3, 2-18:3) acyltransferase, ER membrane (t_0746)
   diglyceride (1-18:3, 2-18:3) + phosphatidylethanolamine (1-18:3, 2-18:3) ⇌ triglyceride (1-18:3, 2-18:3, 3-18:3) + 1-acylglycerophosphoethanolamine (18:3)  (endoplasmic reticulum membrane)
   Genes: Hanpo2_86309
   Note: Included by getModelFromHomology

550. PC (1-18:3, 2-18:1) diacylglycerol (1-18:3, 2-18:3) acyltransferase, ER membrane (t_0771)
   diglyceride (1-18:3, 2-18:3) + phosphatidylcholine (1-18:3, 2-18:1) ⇌ 1-acylglycerophosphocholine (18:1) + triglyceride (1-18:3, 2-18:3, 3-18:3)  (endoplasmic reticulum membrane)
   Genes: Hanpo2_86309
   Note: Included by getModelFromHomology

551. PC (1-18:3, 2-18:3) diacylglycerol (1-18:3, 2-18:3) acyltransferase, ER membrane (t_0793)
   diglyceride (1-18:3, 2-18:3) + phosphatidylcholine (1-18:3, 2-18:3) ⇌ triglyceride (1-18:3, 2-18:3, 3-18:3) + 1-acylglycerophosphocholine (18:3)  (endoplasmic reticulum membrane)
   Genes: Hanpo2_86309
   Note: Included by getModelFromHomology

552. TAG (1-18:3, 2-18:3, 3-18:3) transport, ER membrane-lipid particle (t_1183)
   triglyceride (1-18:3, 2-18:3, 3-18:3) [endoplasmic reticulum membrane] ⇌ triglyceride (1-18:3, 2-18:3, 3-18:3) [lipid particle]
   Note: Modeling reaction required for intercellular transport, gene unknown

553. TAG lipase (1-18:3, 2-18:3, 3-18:3), lipid particle (t_1036)
   H2O + triglyceride (1-18:3, 2-18:3, 3-18:3) → H+ + linolenate + diglyceride (1-18:3, 2-18:3)  (lipid particle)
   Genes: Hanpo2_16495
   Note: Included by getModelFromHomology

554. LPC phospholipase B (18:3), ER membrane (t_0813)
   H2O + 1-acylglycerophosphocholine (18:3) → H+ + sn-glycero-3-phosphocholine + linolenate  (endoplasmic reticulum membrane)
   Genes: Hanpo2_102080
   Note: Included by getModelFromHomology

555. fatty-acid--CoA ligase (linolenoyl-CoA), ER membrane (t_1082)
   CoA + ATP + linolenate → AMP + diphosphate + linolenoyl-CoA  (endoplasmic reticulum membrane)
   Genes: Hanpo2_15190
   Rhea 44936; MetaNetX MNXR99178
   Note: Included by getModelFromHomology

556. glycerol-3-phosphate acyltransferase (18:3), ER membrane (t_0185)
   glycerol 3-phosphate + linolenoyl-CoA → CoA + 1-acyl-sn-glycerol 3-phosphate (18:3)  (endoplasmic reticulum membrane)
   Genes: Hanpo2_15991 or Hanpo2_16530
   Note: Included by getModelFromHomology

557. 1-acyl-sn-glycerol-3-phosphate acyltransferase (1-18:3, 2-18:1), ER membrane (t_0197)
   oleoyl-CoA + 1-acyl-sn-glycerol 3-phosphate (18:3) → CoA + phosphatidate (1-18:3, 2-18:1)  (endoplasmic reticulum membrane)
   Genes: Hanpo2_15775
   Note: Included by getModelFromHomology

558. PA phosphatase (1-18:3, 2-18:1), ER membrane (t_0215)
   H2O + phosphatidate (1-18:3, 2-18:1) → phosphate + diglyceride (1-18:3, 2-18:1)  (endoplasmic reticulum membrane)
   Genes: Hanpo2_90368
   Note: Included by getModelFromHomology

559. diacylglycerol acyltransferase (1-18:3, 2-18:1, 3-16:0), ER membrane (t_0233)
   palmitoyl-CoA + diglyceride (1-18:3, 2-18:1) → CoA + triglyceride (1-18:3, 2-18:1, 3-16:0)  (endoplasmic reticulum membrane)
   Genes: Hanpo2_74573
   Note: Included by getModelFromHomology

560. diacylglycerol acyltransferase (1-18:3, 2-18:1, 3-18:0), ER membrane (t_0242)
   stearoyl-CoA + diglyceride (1-18:3, 2-18:1) → CoA + triglyceride (1-18:3, 2-18:1, 3-18:0)  (endoplasmic reticulum membrane)
   Genes: Hanpo2_74573
   Note: Included by getModelFromHomology

561. diacylglycerol acyltransferase (1-18:3, 2-18:1, 3-18:1), ER membrane (t_0249)
   oleoyl-CoA + diglyceride (1-18:3, 2-18:1) → CoA + triglyceride (1-18:3, 2-18:1, 3-18:1)  (endoplasmic reticulum membrane)
   Genes: Hanpo2_74573
   Note: Included by getModelFromHomology

562. DAG kinase (1-18:3, 2-18:1), ER membrane (t_0417)
   CTP + diglyceride (1-18:3, 2-18:1) → H+ + CDP + phosphatidate (1-18:3, 2-18:1)  (endoplasmic reticulum membrane)
   Genes: Hanpo2_46610
   Note: Included by getModelFromHomology

563. CDP-diacylglycerol syntase (1-18:3, 2-18:1), ER membrane (t_0286)
   H+ + CTP + phosphatidate (1-18:3, 2-18:1) ⇌ diphosphate + CDP-diacylglycerol (1-18:3, 2-18:1, 3-16:0)  (endoplasmic reticulum membrane)
   Genes: Hanpo2_80848
   Note: Included by getModelFromHomology

564. CDP-diacylglycerol syntase (1-18:3, 2-18:1), ER membrane (t_0297)
   H+ + CTP + phosphatidate (1-18:3, 2-18:1) ⇌ diphosphate + CDP-diacylglycerol (1-18:3, 2-18:1, 3-18:0)  (endoplasmic reticulum membrane)
   Genes: Hanpo2_80848
   Note: Included by getModelFromHomology

565. CDP-diacylglycerol syntase (1-18:3, 2-18:1), ER membrane (t_0305)
   H+ + CTP + phosphatidate (1-18:3, 2-18:1) ⇌ diphosphate + CDP-diacylglycerol (1-18:3, 2-18:1, 3-18:1)  (endoplasmic reticulum membrane)
   Genes: Hanpo2_80848
   Note: Included by getModelFromHomology

566. phosphatidate (1-18:3, 2-18:1) transport, lipid particle-ER membrane (t_1207)
   phosphatidate (1-18:3, 2-18:1) [lipid particle] ⇌ phosphatidate (1-18:3, 2-18:1) [endoplasmic reticulum membrane]
   Note: Modeling reaction required for intercellular transport, gene unknown

567. phosphatidate (1-18:3, 2-18:1) transport, ER membrane-mitochondrial membrane (t_1218)
   phosphatidate (1-18:3, 2-18:1) [endoplasmic reticulum membrane] ⇌ phosphatidate (1-18:3, 2-18:1) [mitochondrial membrane]
   Note: Modeling reaction required for intercellular transport, gene unknown

568. phosphatidate (1-18:3, 2-18:1) transport, ER membrane-Golgi membrane (t_1263)
   phosphatidate (1-18:3, 2-18:1) [endoplasmic reticulum membrane] ⇌ phosphatidate (1-18:3, 2-18:1) [Golgi membrane]
   Note: Modeling reaction required for intercellular transport, gene unknown

569. phosphatidate (1-18:3, 2-18:1) transport, ER membrane-vacuolar membrane (t_1299)
   phosphatidate (1-18:3, 2-18:1) [endoplasmic reticulum membrane] ⇌ phosphatidate (1-18:3, 2-18:1) [vacuolar membrane]
   Note: Modeling reaction required for intercellular transport, gene unknown

570. PA phosphatase (1-18:3, 2-18:1), vacuolar membrane (t_0224)
   H2O + phosphatidate (1-18:3, 2-18:1) → phosphate + diglyceride (1-18:3, 2-18:1)  (vacuolar membrane)
   Genes: Hanpo2_103253
   Note: Included by getModelFromHomology

571. phosphatidate (1-18:3, 2-18:1) transport, cell envelope-ER membrane (t_1380)
   phosphatidate (1-18:3, 2-18:1) [cell envelope] ⇌ phosphatidate (1-18:3, 2-18:1) [endoplasmic reticulum membrane]
   Note: Modeling reaction required for intercellular transport, gene unknown

572. diglyceride (1-18:3, 2-18:1) transport, ER membrane-Golgi membrane (t_1254)
   diglyceride (1-18:3, 2-18:1) [endoplasmic reticulum membrane] ⇌ diglyceride (1-18:3, 2-18:1) [Golgi membrane]
   Note: Modeling reaction required for intercellular transport, gene unknown

573. 1-acyl-sn-glycerol-3-phosphate acyltransferase (1-18:3, 2-18:2), ER membrane (t_0201)
   linoleoyl-CoA + 1-acyl-sn-glycerol 3-phosphate (18:3) → CoA + phosphatidate (1-18:3, 2-18:2)  (endoplasmic reticulum membrane)
   Genes: Hanpo2_15775
   Note: Included by getModelFromHomology

574. PA phosphatase (1-18:3, 2-18:2), ER membrane (t_0219)
   H2O + phosphatidate (1-18:3, 2-18:2) → phosphate + diglyceride (1-18:3, 2-18:2)  (endoplasmic reticulum membrane)
   Genes: Hanpo2_90368
   Note: Included by getModelFromHomology

575. diacylglycerol acyltransferase (1-18:3, 2-18:2, 3-16:0), ER membrane (t_0237)
   palmitoyl-CoA + diglyceride (1-18:3, 2-18:2) → CoA + triglyceride (1-18:3, 2-18:2, 3-16:0)  (endoplasmic reticulum membrane)
   Genes: Hanpo2_74573
   Note: Included by getModelFromHomology

576. diacylglycerol acyltransferase (1-18:3, 2-18:2, 3-18:0), ER membrane (t_0245)
   stearoyl-CoA + diglyceride (1-18:3, 2-18:2) → CoA + triglyceride (1-18:3, 2-18:2, 3-18:0)  (endoplasmic reticulum membrane)
   Genes: Hanpo2_74573
   Note: Included by getModelFromHomology

577. diacylglycerol acyltransferase (1-18:3, 2-18:2, 3-18:1), ER membrane (t_0251)
   oleoyl-CoA + diglyceride (1-18:3, 2-18:2) → CoA + triglyceride (1-18:3, 2-18:2, 3-18:1)  (endoplasmic reticulum membrane)
   Genes: Hanpo2_74573
   Note: Included by getModelFromHomology

578. diacylglycerol acyltransferase (1-18:3, 2-18:2, 3-18:2), ER membrane (t_0254)
   linoleoyl-CoA + diglyceride (1-18:3, 2-18:2) → CoA + triglyceride (1-18:3, 2-18:2, 3-18:2)  (endoplasmic reticulum membrane)
   Genes: Hanpo2_74573
   Note: Included by getModelFromHomology

579. DAG kinase (1-18:3, 2-18:2), ER membrane (t_0421)
   CTP + diglyceride (1-18:3, 2-18:2) → H+ + CDP + phosphatidate (1-18:3, 2-18:2)  (endoplasmic reticulum membrane)
   Genes: Hanpo2_46610
   Note: Included by getModelFromHomology

580. CDP-diacylglycerol syntase (1-18:3, 2-18:2), ER membrane (t_0290)
   H+ + CTP + phosphatidate (1-18:3, 2-18:2) ⇌ diphosphate + CDP-diacylglycerol (1-18:3, 2-18:2, 3-16:0)  (endoplasmic reticulum membrane)
   Genes: Hanpo2_80848
   Note: Included by getModelFromHomology

581. CDP-diacylglycerol syntase (1-18:3, 2-18:2), ER membrane (t_0300)
   H+ + CTP + phosphatidate (1-18:3, 2-18:2) ⇌ diphosphate + CDP-diacylglycerol (1-18:3, 2-18:2, 3-18:0)  (endoplasmic reticulum membrane)
   Genes: Hanpo2_80848
   Note: Included by getModelFromHomology

582. CDP-diacylglycerol syntase (1-18:3, 2-18:2), ER membrane (t_0307)
   H+ + CTP + phosphatidate (1-18:3, 2-18:2) ⇌ diphosphate + CDP-diacylglycerol (1-18:3, 2-18:2, 3-18:1)  (endoplasmic reticulum membrane)
   Genes: Hanpo2_80848
   Note: Included by getModelFromHomology

583. CDP-diacylglycerol syntase (1-18:3, 2-18:2), ER membrane (t_0310)
   H+ + CTP + phosphatidate (1-18:3, 2-18:2) ⇌ diphosphate + CDP-diacylglycerol (1-18:3, 2-18:2, 3-18:2)  (endoplasmic reticulum membrane)
   Genes: Hanpo2_80848
   Note: Included by getModelFromHomology

584. phosphatidate (1-18:3, 2-18:2) transport, lipid particle-ER membrane (t_1211)
   phosphatidate (1-18:3, 2-18:2) [lipid particle] ⇌ phosphatidate (1-18:3, 2-18:2) [endoplasmic reticulum membrane]
   Note: Modeling reaction required for intercellular transport, gene unknown

585. phosphatidate (1-18:3, 2-18:2) transport, ER membrane-mitochondrial membrane (t_1222)
   phosphatidate (1-18:3, 2-18:2) [endoplasmic reticulum membrane] ⇌ phosphatidate (1-18:3, 2-18:2) [mitochondrial membrane]
   Note: Modeling reaction required for intercellular transport, gene unknown

586. phosphatidate (1-18:3, 2-18:2) transport, ER membrane-Golgi membrane (t_1267)
   phosphatidate (1-18:3, 2-18:2) [endoplasmic reticulum membrane] ⇌ phosphatidate (1-18:3, 2-18:2) [Golgi membrane]
   Note: Modeling reaction required for intercellular transport, gene unknown

587. phosphatidate (1-18:3, 2-18:2) transport, ER membrane-vacuolar membrane (t_1303)
   phosphatidate (1-18:3, 2-18:2) [endoplasmic reticulum membrane] ⇌ phosphatidate (1-18:3, 2-18:2) [vacuolar membrane]
   Note: Modeling reaction required for intercellular transport, gene unknown

588. PA phosphatase (1-18:3, 2-18:2), vacuolar membrane (t_0228)
   H2O + phosphatidate (1-18:3, 2-18:2) → phosphate + diglyceride (1-18:3, 2-18:2)  (vacuolar membrane)
   Genes: Hanpo2_103253
   Note: Included by getModelFromHomology

589. phosphatidate (1-18:3, 2-18:2) transport, cell envelope-ER membrane (t_1384)
   phosphatidate (1-18:3, 2-18:2) [cell envelope] ⇌ phosphatidate (1-18:3, 2-18:2) [endoplasmic reticulum membrane]
   Note: Modeling reaction required for intercellular transport, gene unknown

590. diglyceride (1-18:3, 2-18:2) transport, ER membrane-Golgi membrane (t_1258)
   diglyceride (1-18:3, 2-18:2) [endoplasmic reticulum membrane] ⇌ diglyceride (1-18:3, 2-18:2) [Golgi membrane]
   Note: Modeling reaction required for intercellular transport, gene unknown

591. 1-acyl-sn-glycerol-3-phosphate acyltransferase (1-18:3, 2-18:3), ER membrane (t_0204)
   linolenoyl-CoA + 1-acyl-sn-glycerol 3-phosphate (18:3) → CoA + phosphatidate (1-18:3, 2-18:3)  (endoplasmic reticulum membrane)
   Genes: Hanpo2_15775
   Note: Included by getModelFromHomology

592. PA phosphatase (1-18:3, 2-18:3), ER membrane (t_0222)
   H2O + phosphatidate (1-18:3, 2-18:3) → phosphate + diglyceride (1-18:3, 2-18:3)  (endoplasmic reticulum membrane)
   Genes: Hanpo2_90368
   Note: Included by getModelFromHomology

593. diacylglycerol acyltransferase (1-18:3, 2-18:3, 3-16:0), ER membrane (t_0240)
   palmitoyl-CoA + diglyceride (1-18:3, 2-18:3) → CoA + triglyceride (1-18:3, 2-18:3, 3-16:0)  (endoplasmic reticulum membrane)
   Genes: Hanpo2_74573
   Note: Included by getModelFromHomology

594. diacylglycerol acyltransferase (1-18:3, 2-18:3, 3-18:0), ER membrane (t_0247)
   stearoyl-CoA + diglyceride (1-18:3, 2-18:3) → CoA + triglyceride (1-18:3, 2-18:3, 3-18:0)  (endoplasmic reticulum membrane)
   Genes: Hanpo2_74573
   Note: Included by getModelFromHomology

595. diacylglycerol acyltransferase (1-18:3, 2-18:3, 3-18:1), ER membrane (t_0252)
   oleoyl-CoA + diglyceride (1-18:3, 2-18:3) → CoA + triglyceride (1-18:3, 2-18:3, 3-18:1)  (endoplasmic reticulum membrane)
   Genes: Hanpo2_74573
   Note: Included by getModelFromHomology

596. diacylglycerol acyltransferase (1-18:3, 2-18:3, 3-18:2), ER membrane (t_0255)
   linoleoyl-CoA + diglyceride (1-18:3, 2-18:3) → CoA + triglyceride (1-18:3, 2-18:3, 3-18:2)  (endoplasmic reticulum membrane)
   Genes: Hanpo2_74573
   Note: Included by getModelFromHomology

597. diacylglycerol acyltransferase (1-18:3, 2-18:3, 3-18:3), ER membrane (t_0256)
   linolenoyl-CoA + diglyceride (1-18:3, 2-18:3) → CoA + triglyceride (1-18:3, 2-18:3, 3-18:3)  (endoplasmic reticulum membrane)
   Genes: Hanpo2_74573
   Note: Included by getModelFromHomology

598. DAG kinase (1-18:3, 2-18:3), ER membrane (t_0424)
   CTP + diglyceride (1-18:3, 2-18:3) → H+ + CDP + phosphatidate (1-18:3, 2-18:3)  (endoplasmic reticulum membrane)
   Genes: Hanpo2_46610
   Note: Included by getModelFromHomology

599. CDP-diacylglycerol syntase (1-18:3, 2-18:3), ER membrane (t_0293)
   H+ + CTP + phosphatidate (1-18:3, 2-18:3) ⇌ diphosphate + CDP-diacylglycerol (1-18:3, 2-18:3, 3-16:0)  (endoplasmic reticulum membrane)
   Genes: Hanpo2_80848
   Note: Included by getModelFromHomology

600. CDP-diacylglycerol syntase (1-18:3, 2-18:3), ER membrane (t_0302)
   H+ + CTP + phosphatidate (1-18:3, 2-18:3) ⇌ diphosphate + CDP-diacylglycerol (1-18:3, 2-18:3, 3-18:0)  (endoplasmic reticulum membrane)
   Genes: Hanpo2_80848
   Note: Included by getModelFromHomology

601. CDP-diacylglycerol syntase (1-18:3, 2-18:3), ER membrane (t_0308)
   H+ + CTP + phosphatidate (1-18:3, 2-18:3) ⇌ diphosphate + CDP-diacylglycerol (1-18:3, 2-18:3, 3-18:1)  (endoplasmic reticulum membrane)
   Genes: Hanpo2_80848
   Note: Included by getModelFromHomology

602. CDP-diacylglycerol syntase (1-18:3, 2-18:3), ER membrane (t_0311)
   H+ + CTP + phosphatidate (1-18:3, 2-18:3) ⇌ diphosphate + CDP-diacylglycerol (1-18:3, 2-18:3, 3-18:2)  (endoplasmic reticulum membrane)
   Genes: Hanpo2_80848
   Note: Included by getModelFromHomology

603. CDP-diacylglycerol syntase (1-18:3, 2-18:3), ER membrane (t_0312)
   H+ + CTP + phosphatidate (1-18:3, 2-18:3) ⇌ diphosphate + CDP-diacylglycerol (1-18:3, 2-18:3, 3-18:3)  (endoplasmic reticulum membrane)
   Genes: Hanpo2_80848
   Note: Included by getModelFromHomology

604. phosphatidate (1-18:3, 2-18:3) transport, lipid particle-ER membrane (t_1214)
   phosphatidate (1-18:3, 2-18:3) [lipid particle] ⇌ phosphatidate (1-18:3, 2-18:3) [endoplasmic reticulum membrane]
   Note: Modeling reaction required for intercellular transport, gene unknown

605. phosphatidate (1-18:3, 2-18:3) transport, ER membrane-mitochondrial membrane (t_1225)
   phosphatidate (1-18:3, 2-18:3) [endoplasmic reticulum membrane] ⇌ phosphatidate (1-18:3, 2-18:3) [mitochondrial membrane]
   Note: Modeling reaction required for intercellular transport, gene unknown

606. phosphatidate (1-18:3, 2-18:3) transport, ER membrane-Golgi membrane (t_1270)
   phosphatidate (1-18:3, 2-18:3) [endoplasmic reticulum membrane] ⇌ phosphatidate (1-18:3, 2-18:3) [Golgi membrane]
   Note: Modeling reaction required for intercellular transport, gene unknown

607. phosphatidate (1-18:3, 2-18:3) transport, ER membrane-vacuolar membrane (t_1306)
   phosphatidate (1-18:3, 2-18:3) [endoplasmic reticulum membrane] ⇌ phosphatidate (1-18:3, 2-18:3) [vacuolar membrane]
   Note: Modeling reaction required for intercellular transport, gene unknown

608. PA phosphatase (1-18:3, 2-18:3), vacuolar membrane (t_0231)
   H2O + phosphatidate (1-18:3, 2-18:3) → phosphate + diglyceride (1-18:3, 2-18:3)  (vacuolar membrane)
   Genes: Hanpo2_103253
   Note: Included by getModelFromHomology

609. phosphatidate (1-18:3, 2-18:3) transport, cell envelope-ER membrane (t_1387)
   phosphatidate (1-18:3, 2-18:3) [cell envelope] ⇌ phosphatidate (1-18:3, 2-18:3) [endoplasmic reticulum membrane]
   Note: Modeling reaction required for intercellular transport, gene unknown

610. diglyceride (1-18:3, 2-18:3) transport, ER membrane-Golgi membrane (t_1261)
   diglyceride (1-18:3, 2-18:3) [endoplasmic reticulum membrane] ⇌ diglyceride (1-18:3, 2-18:3) [Golgi membrane]
   Note: Modeling reaction required for intercellular transport, gene unknown

611. dihydroxyacetone phosphate acyltransferase (18:3), ER membrane (t_0189)
   dihydroxyacetone phosphate + linolenoyl-CoA → CoA + acylglycerone phosphate (18:3)  (endoplasmic reticulum membrane)
   Genes: Hanpo2_15991 or Hanpo2_16530
   Note: Included by getModelFromHomology

612. 1-acyl-sn-glycerol-3-phosphate acyltransferase (1-16:0, 2-18:3), ER membrane (t_0202)
   1-acyl-sn-glycerol 3-phosphate (16:0) + linolenoyl-CoA → CoA + phosphatidate (1-16:0, 2-18:3)  (endoplasmic reticulum membrane)
   Genes: Hanpo2_15775
   Note: Included by getModelFromHomology

613. 1-acyl-sn-glycerol-3-phosphate acyltransferase (1-18:0, 2-18:3), ER membrane (t_0203)
   1-acyl-sn-glycerol 3-phosphate (18:0) + linolenoyl-CoA → CoA + phosphatidate (1-18:0, 2-18:3)  (endoplasmic reticulum membrane)
   Genes: Hanpo2_15775
   Note: Included by getModelFromHomology

614. CDP-diacylglycerol syntase (1-18:0, 2-18:3), ER membrane (t_0292)
   H+ + CTP + phosphatidate (1-18:0, 2-18:3) ⇌ diphosphate + CDP-diacylglycerol (1-18:0, 2-18:3, 3-16:0)  (endoplasmic reticulum membrane)
   Genes: Hanpo2_80848
   Note: Included by getModelFromHomology

615. CDP-diacylglycerol syntase (1-18:0, 2-18:3), ER membrane (t_0301)
   H+ + CTP + phosphatidate (1-18:0, 2-18:3) ⇌ diphosphate + CDP-diacylglycerol (1-18:0, 2-18:3, 3-18:0)  (endoplasmic reticulum membrane)
   Genes: Hanpo2_80848
   Note: Included by getModelFromHomology

616. phosphatidate (1-18:0, 2-18:3) transport, ER membrane-mitochondrial membrane (t_1224)
   phosphatidate (1-18:0, 2-18:3) [endoplasmic reticulum membrane] ⇌ phosphatidate (1-18:0, 2-18:3) [mitochondrial membrane]
   Note: Modeling reaction required for intercellular transport, gene unknown

617. phosphatidate (1-18:0, 2-18:3) transport, ER membrane-Golgi membrane (t_1269)
   phosphatidate (1-18:0, 2-18:3) [endoplasmic reticulum membrane] ⇌ phosphatidate (1-18:0, 2-18:3) [Golgi membrane]
   Note: Modeling reaction required for intercellular transport, gene unknown

618. phosphatidate (1-18:0, 2-18:3) transport, ER membrane-vacuolar membrane (t_1305)
   phosphatidate (1-18:0, 2-18:3) [endoplasmic reticulum membrane] ⇌ phosphatidate (1-18:0, 2-18:3) [vacuolar membrane]
   Note: Modeling reaction required for intercellular transport, gene unknown

619. PA phosphatase (1-18:0, 2-18:3), vacuolar membrane (t_0230)
   H2O + phosphatidate (1-18:0, 2-18:3) → phosphate + diglyceride (1-18:0, 2-18:3)  (vacuolar membrane)
   Genes: Hanpo2_103253
   Note: Included by getModelFromHomology

620. phosphatidate (1-18:0, 2-18:3) transport, cell envelope-ER membrane (t_1386)
   phosphatidate (1-18:0, 2-18:3) [cell envelope] ⇌ phosphatidate (1-18:0, 2-18:3) [endoplasmic reticulum membrane]
   Note: Modeling reaction required for intercellular transport, gene unknown

621. 1-acylglycerophosphocholine (18:3) transport, ER membrane-lipid particle (t_1203)
   1-acylglycerophosphocholine (18:3) [endoplasmic reticulum membrane] ⇌ 1-acylglycerophosphocholine (18:3) [lipid particle]
   Note: Modeling reaction required for intercellular transport, gene unknown

622. 1-acylglycerophosphoethanolamine (18:3) transport, ER membrane-lipid particle (t_1205)
   1-acylglycerophosphoethanolamine (18:3) [endoplasmic reticulum membrane] ⇌ 1-acylglycerophosphoethanolamine (18:3) [lipid particle]
   Note: Modeling reaction required for intercellular transport, gene unknown

623. lysoPE (1-18:3) oleoyl-CoA acyltransferase, lipid particle (t_1062)
   oleoyl-CoA + 1-acylglycerophosphoethanolamine (18:3) → CoA + phosphatidylethanolamine (1-18:3, 2-18:1)  (lipid particle)
   Genes: Hanpo2_15386 or Hanpo2_15530 or Hanpo2_95275
   Note: Included by getModelFromHomology

624. PE phospholipase A2 (1-18:3, 2-18:1), lipid particle (t_1074)
   H2O + phosphatidylethanolamine (1-18:3, 2-18:1) → H+ + oleate + 1-acylglycerophosphoethanolamine (18:3)  (lipid particle)
   Genes: Hanpo2_17449 or Hanpo2_98096
   Note: Included by getModelFromHomology

625. lysoPE (1-18:3) linoleoyl-CoA acyltransferase, lipid particle (t_1066)
   linoleoyl-CoA + 1-acylglycerophosphoethanolamine (18:3) → CoA + phosphatidylethanolamine (1-18:3, 2-18:2)  (lipid particle)
   Genes: Hanpo2_15386 or Hanpo2_15530 or Hanpo2_95275
   Note: Included by getModelFromHomology

626. PE phospholipase A2 (1-18:3, 2-18:2), lipid particle (t_1078)
   H2O + phosphatidylethanolamine (1-18:3, 2-18:2) → H+ + linoleate + 1-acylglycerophosphoethanolamine (18:3)  (lipid particle)
   Genes: Hanpo2_17449 or Hanpo2_98096
   Note: Included by getModelFromHomology

627. lysoPE (1-18:3) linolenoyl-CoA acyltransferase, lipid particle (t_1069)
   linolenoyl-CoA + 1-acylglycerophosphoethanolamine (18:3) → CoA + phosphatidylethanolamine (1-18:3, 2-18:3)  (lipid particle)
   Genes: Hanpo2_15386 or Hanpo2_15530 or Hanpo2_95275
   Note: Included by getModelFromHomology

628. PE phospholipase A2 (1-18:3, 2-18:3), lipid particle (t_1081)
   H2O + phosphatidylethanolamine (1-18:3, 2-18:3) → H+ + linolenate + 1-acylglycerophosphoethanolamine (18:3)  (lipid particle)
   Genes: Hanpo2_17449 or Hanpo2_98096
   Note: Included by getModelFromHomology

629. phosphatidylethanolamine (1-18:3, 2-18:3) transport, ER membrane-lipid particle (t_1201)
   phosphatidylethanolamine (1-18:3, 2-18:3) [endoplasmic reticulum membrane] ⇌ phosphatidylethanolamine (1-18:3, 2-18:3) [lipid particle]
   Note: Modeling reaction required for intercellular transport, gene unknown

630. phosphatidylethanolamine (1-18:3, 2-18:2) transport, ER membrane-lipid particle (t_1198)
   phosphatidylethanolamine (1-18:3, 2-18:2) [endoplasmic reticulum membrane] ⇌ phosphatidylethanolamine (1-18:3, 2-18:2) [lipid particle]
   Note: Modeling reaction required for intercellular transport, gene unknown

631. phosphatidylethanolamine (1-18:3, 2-18:1) transport, ER membrane-lipid particle (t_1194)
   phosphatidylethanolamine (1-18:3, 2-18:1) [endoplasmic reticulum membrane] ⇌ phosphatidylethanolamine (1-18:3, 2-18:1) [lipid particle]
   Note: Modeling reaction required for intercellular transport, gene unknown

632. 1-acylglycerophosphoethanolamine (18:2) transport, ER membrane-lipid particle (t_1204)
   1-acylglycerophosphoethanolamine (18:2) [endoplasmic reticulum membrane] ⇌ 1-acylglycerophosphoethanolamine (18:2) [lipid particle]
   Note: Modeling reaction required for intercellular transport, gene unknown

633. lysoPE (1-18:2) oleoyl-CoA acyltransferase, lipid particle (t_1061)
   oleoyl-CoA + 1-acylglycerophosphoethanolamine (18:2) → CoA + phosphatidylethanolamine (1-18:2, 2-18:1)  (lipid particle)
   Genes: Hanpo2_15386 or Hanpo2_15530 or Hanpo2_95275
   Note: Included by getModelFromHomology

634. PE phospholipase A2 (1-18:2, 2-18:1), lipid particle (t_1073)
   H2O + phosphatidylethanolamine (1-18:2, 2-18:1) → H+ + oleate + 1-acylglycerophosphoethanolamine (18:2)  (lipid particle)
   Genes: Hanpo2_17449 or Hanpo2_98096
   Note: Included by getModelFromHomology

635. lysoPE (1-18:2) linoleoyl-CoA acyltransferase, lipid particle (t_1065)
   linoleoyl-CoA + 1-acylglycerophosphoethanolamine (18:2) → CoA + phosphatidylethanolamine (1-18:2, 2-18:2)  (lipid particle)
   Genes: Hanpo2_15386 or Hanpo2_15530 or Hanpo2_95275
   Note: Included by getModelFromHomology

636. PE phospholipase A2 (1-18:2, 2-18:2), lipid particle (t_1077)
   H2O + phosphatidylethanolamine (1-18:2, 2-18:2) → H+ + linoleate + 1-acylglycerophosphoethanolamine (18:2)  (lipid particle)
   Genes: Hanpo2_17449 or Hanpo2_98096
   Note: Included by getModelFromHomology

637. phosphatidylethanolamine (1-18:2, 2-18:2) transport, ER membrane-lipid particle (t_1197)
   phosphatidylethanolamine (1-18:2, 2-18:2) [endoplasmic reticulum membrane] ⇌ phosphatidylethanolamine (1-18:2, 2-18:2) [lipid particle]
   Note: Modeling reaction required for intercellular transport, gene unknown

638. phosphatidylethanolamine (1-18:2, 2-18:1) transport, ER membrane-lipid particle (t_1193)
   phosphatidylethanolamine (1-18:2, 2-18:1) [endoplasmic reticulum membrane] ⇌ phosphatidylethanolamine (1-18:2, 2-18:1) [lipid particle]
   Note: Modeling reaction required for intercellular transport, gene unknown

639. LPC phospholipase B (18:2), ER membrane (t_0812)
   H2O + 1-acylglycerophosphocholine (18:2) → H+ + sn-glycero-3-phosphocholine + linoleate  (endoplasmic reticulum membrane)
   Genes: Hanpo2_102080
   Note: Included by getModelFromHomology

640. fatty-acid--CoA ligase (octadecadienoate), ER membrane (t_0033)
   CoA + ATP + linoleate → AMP + diphosphate + linoleoyl-CoA  (endoplasmic reticulum membrane)
   Genes: Hanpo2_15190
   Rhea 33651; MetaNetX MNXR99175;MNXR101075
   Note: Included by getModelFromHomology

641. glycerol-3-phosphate acyltransferase (18:2), ER membrane (t_0184)
   glycerol 3-phosphate + linoleoyl-CoA → CoA + 1-acyl-sn-glycerol 3-phosphate (18:2)  (endoplasmic reticulum membrane)
   Genes: Hanpo2_15991 or Hanpo2_16530
   Note: Included by getModelFromHomology

642. 1-acyl-sn-glycerol-3-phosphate acyltransferase (1-18:2, 2-18:1), ER membrane (t_0196)
   oleoyl-CoA + 1-acyl-sn-glycerol 3-phosphate (18:2) → CoA + phosphatidate (1-18:2, 2-18:1)  (endoplasmic reticulum membrane)
   Genes: Hanpo2_15775
   Note: Included by getModelFromHomology

643. PA phosphatase (1-18:2, 2-18:1), ER membrane (t_0214)
   H2O + phosphatidate (1-18:2, 2-18:1) → phosphate + diglyceride (1-18:2, 2-18:1)  (endoplasmic reticulum membrane)
   Genes: Hanpo2_90368
   Note: Included by getModelFromHomology

644. diacylglycerol acyltransferase (1-18:2, 2-18:1, 3-16:0), ER membrane (t_0232)
   palmitoyl-CoA + diglyceride (1-18:2, 2-18:1) → CoA + triglyceride (1-18:2, 2-18:1, 3-16:0)  (endoplasmic reticulum membrane)
   Genes: Hanpo2_74573
   Note: Included by getModelFromHomology

645. diacylglycerol acyltransferase (1-18:2, 2-18:1, 3-18:0), ER membrane (t_0241)
   stearoyl-CoA + diglyceride (1-18:2, 2-18:1) → CoA + triglyceride (1-18:2, 2-18:1, 3-18:0)  (endoplasmic reticulum membrane)
   Genes: Hanpo2_74573
   Note: Included by getModelFromHomology

646. diacylglycerol acyltransferase (1-18:2, 2-18:1, 3-18:1), ER membrane (t_0248)
   oleoyl-CoA + diglyceride (1-18:2, 2-18:1) → CoA + triglyceride (1-18:2, 2-18:1, 3-18:1)  (endoplasmic reticulum membrane)
   Genes: Hanpo2_74573
   Note: Included by getModelFromHomology

647. DAG kinase (1-18:2, 2-18:1), ER membrane (t_0416)
   CTP + diglyceride (1-18:2, 2-18:1) → H+ + CDP + phosphatidate (1-18:2, 2-18:1)  (endoplasmic reticulum membrane)
   Genes: Hanpo2_46610
   Note: Included by getModelFromHomology

648. CDP-diacylglycerol syntase (1-18:2, 2-18:1), ER membrane (t_0285)
   H+ + CTP + phosphatidate (1-18:2, 2-18:1) ⇌ diphosphate + CDP-diacylglycerol (1-18:2, 2-18:1, 3-16:0)  (endoplasmic reticulum membrane)
   Genes: Hanpo2_80848
   Note: Included by getModelFromHomology

649. CDP-diacylglycerol syntase (1-18:2, 2-18:1), ER membrane (t_0296)
   H+ + CTP + phosphatidate (1-18:2, 2-18:1) ⇌ diphosphate + CDP-diacylglycerol (1-18:2, 2-18:1, 3-18:0)  (endoplasmic reticulum membrane)
   Genes: Hanpo2_80848
   Note: Included by getModelFromHomology

650. CDP-diacylglycerol syntase (1-18:2, 2-18:1), ER membrane (t_0304)
   H+ + CTP + phosphatidate (1-18:2, 2-18:1) ⇌ diphosphate + CDP-diacylglycerol (1-18:2, 2-18:1, 3-18:1)  (endoplasmic reticulum membrane)
   Genes: Hanpo2_80848
   Note: Included by getModelFromHomology

651. phosphatidate (1-18:2, 2-18:1) transport, lipid particle-ER membrane (t_1206)
   phosphatidate (1-18:2, 2-18:1) [lipid particle] ⇌ phosphatidate (1-18:2, 2-18:1) [endoplasmic reticulum membrane]
   Note: Modeling reaction required for intercellular transport, gene unknown

652. phosphatidate (1-18:2, 2-18:1) transport, ER membrane-mitochondrial membrane (t_1217)
   phosphatidate (1-18:2, 2-18:1) [endoplasmic reticulum membrane] ⇌ phosphatidate (1-18:2, 2-18:1) [mitochondrial membrane]
   Note: Modeling reaction required for intercellular transport, gene unknown

653. phosphatidate (1-18:2, 2-18:1) transport, ER membrane-Golgi membrane (t_1262)
   phosphatidate (1-18:2, 2-18:1) [endoplasmic reticulum membrane] ⇌ phosphatidate (1-18:2, 2-18:1) [Golgi membrane]
   Note: Modeling reaction required for intercellular transport, gene unknown

654. phosphatidate (1-18:2, 2-18:1) transport, ER membrane-vacuolar membrane (t_1298)
   phosphatidate (1-18:2, 2-18:1) [endoplasmic reticulum membrane] ⇌ phosphatidate (1-18:2, 2-18:1) [vacuolar membrane]
   Note: Modeling reaction required for intercellular transport, gene unknown

655. PA phosphatase (1-18:2, 2-18:1), vacuolar membrane (t_0223)
   H2O + phosphatidate (1-18:2, 2-18:1) → phosphate + diglyceride (1-18:2, 2-18:1)  (vacuolar membrane)
   Genes: Hanpo2_103253
   Note: Included by getModelFromHomology

656. phosphatidate (1-18:2, 2-18:1) transport, cell envelope-ER membrane (t_1379)
   phosphatidate (1-18:2, 2-18:1) [cell envelope] ⇌ phosphatidate (1-18:2, 2-18:1) [endoplasmic reticulum membrane]
   Note: Modeling reaction required for intercellular transport, gene unknown

657. diglyceride (1-18:2, 2-18:1) transport, ER membrane-Golgi membrane (t_1253)
   diglyceride (1-18:2, 2-18:1) [endoplasmic reticulum membrane] ⇌ diglyceride (1-18:2, 2-18:1) [Golgi membrane]
   Note: Modeling reaction required for intercellular transport, gene unknown

658. 1-acyl-sn-glycerol-3-phosphate acyltransferase (1-18:2, 2-18:2), ER membrane (t_0200)
   linoleoyl-CoA + 1-acyl-sn-glycerol 3-phosphate (18:2) → CoA + phosphatidate (1-18:2, 2-18:2)  (endoplasmic reticulum membrane)
   Genes: Hanpo2_15775
   Note: Included by getModelFromHomology

659. PA phosphatase (1-18:2, 2-18:2), ER membrane (t_0218)
   H2O + phosphatidate (1-18:2, 2-18:2) → phosphate + diglyceride (1-18:2, 2-18:2)  (endoplasmic reticulum membrane)
   Genes: Hanpo2_90368
   Note: Included by getModelFromHomology

660. diacylglycerol acyltransferase (1-18:2, 2-18:2, 3-16:0), ER membrane (t_0236)
   palmitoyl-CoA + diglyceride (1-18:2, 2-18:2) → CoA + triglyceride (1-18:2, 2-18:2, 3-16:0)  (endoplasmic reticulum membrane)
   Genes: Hanpo2_74573
   Note: Included by getModelFromHomology

661. diacylglycerol acyltransferase (1-18:2, 2-18:2, 3-18:0), ER membrane (t_0244)
   stearoyl-CoA + diglyceride (1-18:2, 2-18:2) → CoA + triglyceride (1-18:2, 2-18:2, 3-18:0)  (endoplasmic reticulum membrane)
   Genes: Hanpo2_74573
   Note: Included by getModelFromHomology

662. diacylglycerol acyltransferase (1-18:2, 2-18:2, 3-18:1), ER membrane (t_0250)
   oleoyl-CoA + diglyceride (1-18:2, 2-18:2) → CoA + triglyceride (1-18:2, 2-18:2, 3-18:1)  (endoplasmic reticulum membrane)
   Genes: Hanpo2_74573
   Note: Included by getModelFromHomology

663. diacylglycerol acyltransferase (1-18:2, 2-18:2, 3-18:2), ER membrane (t_0253)
   linoleoyl-CoA + diglyceride (1-18:2, 2-18:2) → CoA + triglyceride (1-18:2, 2-18:2, 3-18:2)  (endoplasmic reticulum membrane)
   Genes: Hanpo2_74573
   Note: Included by getModelFromHomology

664. DAG kinase (1-18:2, 2-18:2), ER membrane (t_0420)
   CTP + diglyceride (1-18:2, 2-18:2) → H+ + CDP + phosphatidate (1-18:2, 2-18:2)  (endoplasmic reticulum membrane)
   Genes: Hanpo2_46610
   Note: Included by getModelFromHomology

665. CDP-diacylglycerol syntase (1-18:2, 2-18:2), ER membrane (t_0289)
   H+ + CTP + phosphatidate (1-18:2, 2-18:2) ⇌ diphosphate + CDP-diacylglycerol (1-18:2, 2-18:2, 3-16:0)  (endoplasmic reticulum membrane)
   Genes: Hanpo2_80848
   Note: Included by getModelFromHomology

666. CDP-diacylglycerol syntase (1-18:2, 2-18:2), ER membrane (t_0299)
   H+ + CTP + phosphatidate (1-18:2, 2-18:2) ⇌ diphosphate + CDP-diacylglycerol (1-18:2, 2-18:2, 3-18:0)  (endoplasmic reticulum membrane)
   Genes: Hanpo2_80848
   Note: Included by getModelFromHomology

667. CDP-diacylglycerol syntase (1-18:2, 2-18:2), ER membrane (t_0306)
   H+ + CTP + phosphatidate (1-18:2, 2-18:2) ⇌ diphosphate + CDP-diacylglycerol (1-18:2, 2-18:2, 3-18:1)  (endoplasmic reticulum membrane)
   Genes: Hanpo2_80848
   Note: Included by getModelFromHomology

668. CDP-diacylglycerol syntase (1-18:2, 2-18:2), ER membrane (t_0309)
   H+ + CTP + phosphatidate (1-18:2, 2-18:2) ⇌ diphosphate + CDP-diacylglycerol (1-18:2, 2-18:2, 3-18:2)  (endoplasmic reticulum membrane)
   Genes: Hanpo2_80848
   Note: Included by getModelFromHomology